# Pantothenate and CoA biosynthesis - Streptomyces tsukubensis
KEGG pathway stsu00770
Organism: Streptomyces tsukubensis (Prokaryotes > Bacteria > Actinomycetota > Streptomyces)
Derived from the reference map by orthology, which does not show that the pathway is active here.
Only part of this genome's gene assignments is listed here.
Class: Metabolism > Metabolism of cofactors and vitamins

Reactions
D-4'-Phosphopantothenate => (R)-4'-Phosphopantothenoyl-L-cysteine. CTP + D-4'-Phosphopantothenate + L-Cysteine <=> CMP + Diphosphate + (R)-4'-Phosphopantothenoyl-L-cysteine (R04231, EC 6.3.2.5). Catalysed by phosphopantothenoylcysteine decarboxylase / phosphopantothenate---cysteine ligase: B7R87_04120.
(R)-4'-Phosphopantothenoyl-L-cysteine => Pantetheine 4'-phosphate. (R)-4'-Phosphopantothenoyl-L-cysteine <=> Pantetheine 4'-phosphate + CO2 (R03269, EC 4.1.1.36). Catalysed by phosphopantothenoylcysteine decarboxylase / phosphopantothenate---cysteine ligase: B7R87_04120.
L-Valine <=> 3-Methyl-2-oxobutanoic acid. L-Valine + 2-Oxoglutarate <=> 3-Methyl-2-oxobutanoic acid + L-Glutamate (R01214, EC 2.6.1.42). Catalysed by branched-chain amino acid aminotransferase: B7R87_04460, B7R87_24675.
L-Aspartate => beta-Alanine. L-Aspartate <=> beta-Alanine + CO2 (R00489, EC 4.1.1.11). Catalysed by aspartate 1-decarboxylase: B7R87_31070.
3-Aminopropanal => beta-Alanine. 3-Aminopropanal + NAD+ + H2O <=> beta-Alanine + NADH + H+ (R00904, EC 1.2.1.3). Catalysed by aldehyde dehydrogenase (NAD+): B7R87_02910, B7R87_08295, B7R87_18790, B7R87_21305, B7R87_30590.
CoA + Apo-[acyl-carrier protein] => Acyl-carrier protein + Adenosine 3',5'-bisphosphate. CoA + Apo-[acyl-carrier protein] <=> Adenosine 3',5'-bisphosphate + Acyl-carrier protein (R01625, EC 2.7.8.7). Catalysed by holo-[acyl-carrier protein] synthase: B7R87_20590.
5,6-Dihydrouracil => 3-Ureidopropionate. 5,6-Dihydrouracil + H2O <=> 3-Ureidopropionate (R02269, EC 3.5.2.2). Catalysed by dihydropyrimidinase: B7R87_28460.

Modules complete in this genome
Valine/isoleucine biosynthesis, pyruvate => valine / 2-oxobutanoate => isoleucine (M00019)
Coenzyme A biosynthesis, pantothenate => CoA (M00120)
